Organism: Mucilaginibacter limnophilus. Proteins placed by automatic annotation (unreviewed entries).

Sub-pathway: GDP-L-fucose from GDP-alpha-D-mannose
Step 2 of 2: GDP-L-fucose synthase (EC 1.1.1.271). Genes: fcl (EOD41_20440, A0A437MFL5)
  GDP-beta-L-fucose + NADP(+) = GDP-4-dehydro-alpha-D-rhamnose + NADPH + H(+) [RHEA:18885]

Pathway: GDP-L-fucose biosynthesis via de novo pathway (nucleotide-sugar biosynthesis) in Mucilaginibacter limnophilus.
